Organism: Paenibacillus typhae. Proteins placed by automatic annotation (unreviewed entries).

Member: glycerol-3-phosphate dehydrogenase [NAD(P)(+)] (EC 1.1.1.94); glycerol-3-phosphate dehydrogenase (NAD(+)) (EC 1.1.1.8). Genes: gpsA (SAMN05216192_14252, A0A1G9C2D7)
  sn-glycerol 3-phosphate + NAD(+) = dihydroxyacetone phosphate + NADH + H(+) [RHEA:11092]
  sn-glycerol 3-phosphate + NADP(+) = dihydroxyacetone phosphate + NADPH + H(+) [RHEA:11096]
Member: heptaprenylglyceryl phosphate synthase (EC 2.5.1.n9). Genes: pcrB (SAMN05216192_17010, A0A1G9GZE2)
  sn-glycerol 1-phosphate + all-trans-heptaprenyl diphosphate = 3-heptaprenyl-sn-glycero-1-phosphate + diphosphate [RHEA:33495]

Pathway: glycerophospholipid metabolism (membrane lipid metabolism) in Paenibacillus typhae.
